A KEGG organism pathway
Organism: Trifolium pratense (red clover) (Eukaryotes > Plants > Eudicots > Pea family)
Projected from a reference pathway through KEGG orthologs, so not all of it need apply to this organism.

Reactions:
- Dopamine => 3,4-Dihydroxyphenylacetaldehyde. Dopamine + H2O + Oxygen <=> 3,4-Dihydroxyphenylacetaldehyde + Ammonia + Hydrogen peroxide (R04300, EC 1.4.3.21). Catalysed by primary-amine oxidase: 123883136, 123883146, 123898592, 123899932, 123903899, 123908041, 123921343, 123923200, 123924476.
- L-Tyrosine => 3,4-Dihydroxy-L-phenylalanine. Oxygen + 2 L-Tyrosine <=> 2 3,4-Dihydroxy-L-phenylalanine (R00031, EC 1.10.3.1). Catalysed by polyphenol oxidase: 123884490, 123884495, 123885312, 123885376, 123885377, 123887055, 123894941, 123894942, 123894943, 123907077, 123910309, 123912860.
- 3,4-Dihydroxy-L-phenylalanine => Dopamine. 3,4-Dihydroxy-L-phenylalanine <=> Dopamine + CO2 (R02080, EC 4.1.1.28). Catalysed by aromatic-L-amino-acid/L-tryptophan decarboxylase: 123889317.
- L-Tyrosine => 3-(4-Hydroxyphenyl)pyruvate. L-Tyrosine + 2-Oxoglutarate <=> 3-(4-Hydroxyphenyl)pyruvate + L-Glutamate (R00734, EC 2.6.1.1, 2.6.1.5). Catalysed by aspartate aminotransferase, chloroplastic: 123915562; tyrosine aminotransferase: 123895297; aspartate aminotransferase, cytoplasmic: 123899378; aspartate aminotransferase, mitochondrial: 123905767; bifunctional aspartate aminotransferase and glutamate/aspartate-prephenate aminotransferase: 123915658.
- L-Tyrosine => Tyramine. L-Tyrosine <=> Tyramine + CO2 (R00736, EC 4.1.1.28). Catalysed by aromatic-L-amino-acid/L-tryptophan decarboxylase: 123889317.

The pathway described above: Isoquinoline alkaloid biosynthesis - Trifolium pratense (red clover)
KEGG pathway tpra00950
Class: Metabolism > Biosynthesis of other secondary metabolites
